One subsystem of Path2Models BMID000000141105, a genome-scale metabolic model of Trichophyton verrucosum (strain HKI 0517): 22 reactions and 37 genes.
The model assigns no subsystems; reactions are grouped by the KEGG pathway of their KEGG reaction, so a group may be only a fragment of its pathway. Arrows are two-way because the pipeline did not curate directions.

1. L-Cysteine:tRNA(Cys) ligase (AMP-forming), EC 6.1.1.16
   H(+) + ATP + L-cysteine zwitterion + tRNA(Cys) <-> diphosphate(3-) + AMP + L-cysteinyl-tRNA(Cys)  (intracellular)
   Genes: TRV_05685
   KEGG R03650

2. L-glutamate:tRNA(Glu) ligase (AMP-forming), EC 6.1.1.17, 6.1.1.24
   ATP + L-glutamate + tRNA(Glu) <-> diphosphate(3-) + AMP + L-glutamyl-tRNA(Glu)  (intracellular)
   Genes: TRV_02448 or TRV_05707
   KEGG R05578

3. Glu-tRNA(Gln):L-glutamine amido-ligase(ADP-forming), EC 6.3.5.7
   H2O + ATP + L-glutamine zwitterion + L-glutamyl-tRNA(Glu) <-> 2 H(+) + ADP + L-glutamate + Gln-tRNA(Gln) + phosphate  (intracellular)
   Genes: TRV_05612 or TRV_08123
   KEGG R03905

4. L-Glutamine:tRNA(Gln) ligase (AMP-forming), EC 6.1.1.18
   H(+) + diphosphate(3-) + AMP + Gln-tRNA(Gln) <-> ATP + L-glutamine zwitterion + tRNA(Gln)  (intracellular)
   Genes: TRV_06404
   KEGG R03652

5. Asp-tRNA(Asn):L-glutamine amido-ligase (ADP-forming), EC 6.3.5.6
   H2O + ATP + L-glutamine zwitterion + L-aspartyl-tRNA(Asn) <-> 2 H(+) + ADP + L-glutamate + Asn-tRNA(Asn) + phosphate  (intracellular)
   Genes: TRV_05612 or TRV_08123
   KEGG R04212

6. L-Asparagine:tRNA(Asn) ligase (AMP-forming), EC 6.1.1.22
   H(+) + diphosphate(3-) + AMP + Asn-tRNA(Asn) <-> L-asparagine zwitterion + ATP + tRNA(Asn)  (intracellular)
   Genes: TRV_03310 or TRV_06641
   KEGG R03648

7. L-Isoleucine:tRNA(Ile) ligase (AMP-forming), EC 6.1.1.5
   H(+) + diphosphate(3-) + AMP + L-isoleucyl-tRNA(Ile) <-> L-isoleucine zwitterion + ATP + tRNA(Ile)  (intracellular)
   Genes: TRV_00816 or TRV_02269
   KEGG R03656

8. L-Histidine:tRNA(His) ligase (AMP-forming), EC 6.1.1.21
   H(+) + diphosphate(3-) + AMP + L-histidyl-tRNA(His) <-> L-histidine zwitterion + ATP + tRNA(His)  (intracellular)
   Genes: TRV_00136
   KEGG R03655

9. L-Phenylalanine:tRNA(Ala) ligase (AMP-forming), EC 6.1.1.20
   H(+) + diphosphate(3-) + AMP + L-phenylalanyl-tRNA(Phe) <-> ATP + tRNA(Phe) + L-phenylalanine  (intracellular)
   Genes: TRV_04583 or TRV_05537 or TRV_06860
   KEGG R03660

10. L-Arginine:tRNA(Arg) ligase (AMP-forming), EC 6.1.1.19
   2 H(+) + diphosphate(3-) + AMP + Arg-tRNA(Arg) <-> ATP + L-argininium(1+) + tRNA(Arg)  (intracellular)
   Genes: TRV_03489
   KEGG R03646

11. glycine:tRNA(Gly) ligase (AMP-forming), EC 6.1.1.14
   H(+) + diphosphate(3-) + AMP + glycyl-tRNA(Gly) <-> glycine + ATP + tRNA(Gly)  (intracellular)
   Genes: TRV_02082
   KEGG R03654

12. L-Aspartate:tRNA(Asp) ligase (AMP-forming), EC 6.1.1.12, 6.1.1.23
   ATP + L-aspartate(1-) + tRNA(Asp) <-> diphosphate(3-) + AMP + L-aspartyl-tRNA(Asn)  (intracellular)
   Genes: TRV_01140 or TRV_05230 or TRV_06111
   KEGG R05577

13. L-Serine:tRNA(Ser) ligase (AMP-forming), EC 6.1.1.11
   H(+) + diphosphate(3-) + AMP + L-seryl-tRNA(Ser) <-> ATP + L-serine + tRNA(Ser)  (intracellular)
   Genes: TRV_00198 or TRV_02920
   KEGG R03662

14. L-serine:tRNASec ligase (AMP-forming), EC 6.1.1.11
   H(+) + ATP + L-serine + tRNA(Sec) <-> diphosphate(3-) + AMP + L-seryl-tRNA(Sec)  (intracellular)
   Genes: TRV_00198 or TRV_02920
   KEGG R08218

15. L-Methionine:tRNAMet ligase (AMP-forming), EC 6.1.1.10
   H(+) + diphosphate(3-) + AMP + Met-tRNA(Met) <-> ATP + L-methionine zwitterion + tRNA(Met)  (intracellular)
   Genes: TRV_00701 or TRV_02862 or TRV_06336
   KEGG R03659

16. L-Alanine:tRNA(Ala) ligase (AMP-forming), EC 6.1.1.7
   H(+) + diphosphate(3-) + AMP + Ala-tRNA(Ala) <-> ATP + L-alanine zwitterion + tRNA(Ala)  (intracellular)
   Genes: TRV_01052
   KEGG R03038

17. L-Lysine:tRNALys ligase (AMP-forming), EC 6.1.1.6
   H(+) + ATP + L-lysinium(1+) + MNXM95609 <-> diphosphate(3-) + AMP + L-lysyl-tRNA(Lys)  (intracellular)
   Genes: TRV_03795 or TRV_04757
   KEGG R03658

18. L-Leucine:tRNA(Leu) ligase (AMP-forming), EC 6.1.1.4
   H(+) + diphosphate(3-) + AMP + Leu-tRNA(Leu) <-> L-leucine zwitterion + ATP + tRNA(Leu)  (intracellular)
   Genes: TRV_03896 or TRV_06472
   KEGG R03657

19. L-Threonine:tRNA(Thr) ligase (AMP-forming), EC 6.1.1.3
   H(+) + diphosphate(3-) + AMP + L-threonyl-tRNA(Thr) <-> L-threonine zwitterion + ATP + tRNA(Thr)  (intracellular)
   Genes: TRV_06122 or TRV_07235
   KEGG R03663

20. L-Tryptophan -tRNA(Trp) ligase (AMP-forming), EC 6.1.1.2
   H(+) + diphosphate(3-) + AMP + L-tryptophyl-tRNA(Trp) <-> ATP + tRNA(Trp) + L-tryptophan zwitterion  (intracellular)
   Genes: TRV_01731 or TRV_01891
   KEGG R03664

21. L-Tyrosine:tRNA(Tyr) ligase (AMP-forming), EC 6.1.1.1
   H(+) + diphosphate(3-) + AMP + L-tyrosyl-tRNA(Tyr) <-> ATP + L-tyrosine zwitterion + tRNA(Tyr)  (intracellular)
   Genes: TRV_02294 or TRV_05219
   KEGG R02918

22. L-proline:tRNA(Pro) ligase (AMP-forming), EC 6.1.1.15
   H(+) + diphosphate(3-) + AMP + L-prolyl-tRNA(Pro) <-> L-proline + ATP + tRNA(Pro)  (intracellular)
   Genes: TRV_00207 or TRV_05552
   KEGG R03661

Subsystem: Aminoacyl-tRNA biosynthesis